S-adenosyl-L-methionine biosynthesis in Mizugakiibacter sediminis

Class: Amino-acid biosynthesis. Proteins placed by automatic annotation (unreviewed entries).

Sub-pathway: S-adenosyl-L-methionine from L-methionine
Step 1 of 1: methionine adenosyltransferase (EC 2.5.1.6). Genes: metK (MBSD_n0388, A0A0K8QJT9)
  L-methionine + ATP + H2O = S-adenosyl-L-methionine + phosphate + diphosphate [RHEA:21080]
